RNA biosynthesis > RNA polymerase II-dependent transcription > RNA polymerase-II assembly and nuclear import > nuclear import factor (RIMA)
Brassica napus, MapMan bin assignment (PLAZA 5.0)

Identifier: 15.3.1.2
Parent bin: RNA biosynthesis > RNA polymerase II-dependent transcription > RNA polymerase-II assembly and nuclear import

Genes assigned to this bin (4):
- A02p39030
- A06p36990
- C07p41490
- C02p58640
